Pathway: Carbapenem biosynthesis - Isoalcanivorax pacificus
KEGG pathway apac00332
Organism: Isoalcanivorax pacificus (Prokaryotes > Bacteria > other Gammaproteobacteria > Isoalcanivorax)
Derived from the reference map by orthology, which does not show that the pathway is active here.
Class: Metabolism > Biosynthesis of other secondary metabolites

Reactions:
* L-Glutamate => L-Glutamyl 5-phosphate. ATP + L-Glutamate <=> ADP + L-Glutamyl 5-phosphate (R00239, EC 2.7.2.11). Catalysed by glutamate 5-kinase: S7S_03185.
* L-Glutamyl 5-phosphate => L-Glutamate 5-semialdehyde. L-Glutamate 5-semialdehyde + Orthophosphate + NADP+ <=> L-Glutamyl 5-phosphate + NADPH + H+ (R03313, EC 1.2.1.41). Catalysed by glutamate-5-semialdehyde dehydrogenase: S7S_13635.
